Pathway: Citrate cycle (TCA cycle) - Thermospira aquatica
KEGG pathway taqu00020
Organism: Thermospira aquatica (Prokaryotes > Bacteria > Spirochaetota > Thermospira)
Genes are placed on KEGG's reference pathway by orthology. The organism may not use every step.
Only part of this genome's gene assignments is listed here.
Class: Metabolism > Carbohydrate metabolism

Citrate cycle, first carbon oxidation, oxaloacetate => 2-oxoglutarate (module M00010, complete in this genome)
(1) Oxaloacetate + Acetyl-CoA <=> Citrate. Citrate + CoA <=> Acetyl-CoA + H2O + Oxaloacetate (R00351, EC 2.3.3.5). Catalysed by 2-methylcitrate synthase: KDW03_03600.
(2) Citrate <=> Isocitrate. Citrate <=> cis-Aconitate + H2O (R01325, EC 4.2.1.3). Catalysed by aconitate hydratase A / 2-methylisocitrate dehydratase: KDW03_04090. Then: Isocitrate <=> cis-Aconitate + H2O (R01900, EC 4.2.1.3). Catalysed by aconitate hydratase A / 2-methylisocitrate dehydratase: KDW03_04090. Alternatively: Citrate <=> Isocitrate (R01324, EC 4.2.1.3). Catalysed by aconitate hydratase A / 2-methylisocitrate dehydratase: KDW03_04090.
(3) Isocitrate => 2-Oxoglutarate. Isocitrate + NADP+ <=> Oxalosuccinate + NADPH + H+ (R01899, EC 1.1.1.42). Catalysed by isocitrate dehydrogenase: icd (KDW03_02705). Then: Oxalosuccinate <=> 2-Oxoglutarate + CO2 (R00268, EC 1.1.1.42). Catalysed by isocitrate dehydrogenase: icd. Alternatively: Isocitrate + NADP+ <=> 2-Oxoglutarate + CO2 + NADPH + H+ (R00267, EC 1.1.1.42). Catalysed by isocitrate dehydrogenase: icd.

Citrate cycle (TCA cycle, Krebs cycle) (module M00009, partly present)
(1) Acetyl-CoA + Oxaloacetate <=> Citrate. Reaction R00351 (KDW03_03600), as in step 1 of module M00010.
(2) Citrate <=> Isocitrate. Reaction R01325 (KDW03_04090), as in step 2 of module M00010. Then: Reaction R01900 (KDW03_04090), as in step 2 of module M00010. Alternatively: Reaction R01324 (KDW03_04090), as in step 2 of module M00010.
(3) Isocitrate => 2-Oxoglutarate. Reaction R01899 (icd), as in step 3 of module M00010. Then: Reaction R00268 (icd), as in step 3 of module M00010. Alternatively: Reaction R00267 (icd), as in step 3 of module M00010.
(4) 2-Oxoglutarate + Enzyme N6-(lipoyl)lysine => [Dihydrolipoyllysine-residue succinyltransferase] S-succinyldihydrolipoyllysine. Reaction R00621 then R03316 or R01700.
(5) [Dihydrolipoyllysine-residue succinyltransferase] S-succinyldihydrolipoyllysine <=> Succinyl-CoA + Enzyme N6-(dihydrolipoyl)lysine. Reaction R02570.
(6) Enzyme N6-(dihydrolipoyl)lysine <=> Enzyme N6-(lipoyl)lysine. Reaction R07618.
- Alternative to steps 4-5: 2-Oxoglutarate <=> Succinyl-CoA. 2 Reduced ferredoxin + Succinyl-CoA + CO2 + 2 H+ <=> 2 Oxidized ferredoxin + 2-Oxoglutarate + CoA (R01197, EC 1.2.7.11, 1.2.7.3). Catalysed by 2-oxoglutarate/2-oxoacid ferredoxin oxidoreductase subunit alpha: KDW03_06820; 2-oxoglutarate/2-oxoacid ferredoxin oxidoreductase subunit beta: KDW03_06815; 2-oxoglutarate ferredoxin oxidoreductase subunit delta: KDW03_06825.
(7) Succinyl-CoA <=> Succinate. Reaction R00405 or R00432 or R00727 or R10343.
(8) Succinate <=> Fumarate. Reaction R02164.
(9) Fumarate <=> (S)-Malate. (S)-Malate <=> Fumarate + H2O (R01082, EC 4.2.1.2). Catalysed by fumarate hydratase subunit beta: KDW03_00820.
(10) (S)-Malate => Oxaloacetate. Reaction R00342 or R00361.

Further reactions
- Pyruvate <=> Acetyl-CoA. 2 Reduced ferredoxin + Acetyl-CoA + CO2 + 2 H+ <=> 2 Oxidized ferredoxin + Pyruvate + CoA (R01196, EC 1.2.7.1, 1.2.7.11). Catalysed by 2-oxoglutarate/2-oxoacid ferredoxin oxidoreductase subunit alpha: KDW03_06820; 2-oxoglutarate/2-oxoacid ferredoxin oxidoreductase subunit beta: KDW03_06815; pyruvate-ferredoxin/flavodoxin oxidoreductase: nifJ (KDW03_11150).

Modules complete in this genome
- Citrate cycle, first carbon oxidation, oxaloacetate => 2-oxoglutarate (M00010)
- Pyruvate oxidation, pyruvate => acetyl-CoA (M00307)
